Organism: Marchantia polymorpha
Source: MpolymorphaCyc enzyme list, placed on PMN pathways by enzyme name (computationally predicted pathway/genome database)

Reaction steps:
1. GMP + H2O => guanosine + phosphate (EC 3.1.3.5)
   no enzyme is linked to this step in the database
2. H+ + H2O + guanosine => ammonium + xanthosine (EC 3.5.4.15)
   no enzyme is linked to this step in the database
3. xanthosine + H2O => D-ribofuranose + xanthine (EC 3.2.2.1)
   no enzyme is linked to this step in the database
4. xanthine + NAD+ + H2O <=> urate + NADH + H+ (EC 1.17.1.4)
   enzyme: xanthine:NAD+ oxidoreductase, encoded by Mapoly0014s0136, Mapoly0018s0024

Genes (2): Mapoly0014s0136, Mapoly0018s0024

Pathway name: guanosine nucleotides degradation I

Identifier: PWY-6607
Pathway class: Guanosine Nucleotide Degradation
Part of: superpathway of guanosine nucleotides degradation (plants)
Evidence in the reference record: computational

Summary (from the reference record of this pathway):
General Background The distinction between nucleoside degradation and salvage is not always straight forward. A general rule is that degradation pathways start with the nucleotide forms and convert them to simpler forms, eventually leading to complete mineralization, while salvage pathways start with either the nucleoside or the free base form, and convert those to the nucleotide forms. Nucleotide recycling is achieved by a combination of both types - a nucleotide is partially degraded via a degradation pathway, but the products are shuttled into a salvage pathway rather then towrds complete mineralization. About This Pathway In most plants, purine nucleotides are completely degraded to CO2 and ammonia via the ureides S-allantoin and allantoate. This degradation proceeds via the intermediates xanthine and urate. The initial step of GMP degradation in this pathway is the conversion of GMP to guanosine, which is degraded to xanthine via xanthosine. A different route from guanosine to xanthine is described in pathway guanosine nucleotides degradation II. Studies in tea leaves and cultured Catharanthus roseus cells showed that guanosine deaminase activity was much higher than that of guanine deaminase, indicating that degradation of GMP via the pathway depicted here is likely to be the major route in this plant. However, the guanosine deaminase enzymatic activity has not been reported from other sources. Regardless of the exact steps leading to its formation, xanthine is converted to urate by xanthine dehydrogenase [PMID 14726515], and the latter is converted to S-allantoin as described in urate degradation to allantoin.
